Zymosterol biosynthesis in Bos taurus

Class: Steroid biosynthesis. Proteins placed by automatic annotation (unreviewed entries).

Sub-pathway: zymosterol from lanosterol
Step 5 of 6: 3beta-hydroxysteroid 3-dehydrogenase (EC 1.1.1.270); 3beta-(or 20alpha)-hydroxysteroid dehydrogenase (EC 1.1.1.210); 17beta-estradiol 17-dehydrogenase (EC 1.1.1.62). Genes: HSD17B7 (A4FUD2)
  a 3beta-hydroxysteroid + NADP(+) = a 3-oxosteroid + NADPH + H(+) [RHEA:34787]
  3-dehydro-4alpha-methylzymosterol + NADPH + H(+) = 4alpha-methylzymosterol + NADP(+) [RHEA:36379]
  5alpha-androstane-3beta,17beta-diol + NADP(+) = 17beta-hydroxy-5alpha-androstan-3-one + NADPH + H(+) [RHEA:16297]
  17beta-estradiol + NADP(+) = estrone + NADPH + H(+) [RHEA:24616]
  4alpha-methyl-5alpha-cholest-8-en-3-one + NADPH + H(+) = 4alpha-methyl-5alpha-cholest-8-en-3beta-ol + NADP(+) [RHEA:46832]
  5alpha-cholest-8-en-3-one + NADPH + H(+) = 5alpha-cholest-8-en-3beta-ol + NADP(+) [RHEA:46852]
  zymosterone + NADPH + H(+) = zymosterol + NADP(+) [RHEA:33459]
  4alpha-methyl-5alpha-cholest-7-en-3beta-ol + NADP(+) = 4alpha-methyl-5alpha-cholest-7-en-3-one + NADPH + H(+) [RHEA:18409]
Step 5 of 6: 3beta-hydroxysteroid 3-dehydrogenase (EC 1.1.1.270); 3beta-(or 20alpha)-hydroxysteroid dehydrogenase (EC 1.1.1.210); 17beta-estradiol 17-dehydrogenase (EC 1.1.1.62). Genes: HSD17B7 (A9XTK4)
  a 3beta-hydroxysteroid + NADP(+) = a 3-oxosteroid + NADPH + H(+) [RHEA:34787]
  3-dehydro-4alpha-methylzymosterol + NADPH + H(+) = 4alpha-methylzymosterol + NADP(+) [RHEA:36379]
  5alpha-androstane-3beta,17beta-diol + NADP(+) = 17beta-hydroxy-5alpha-androstan-3-one + NADPH + H(+) [RHEA:16297]
  zymosterone + NADPH + H(+) = zymosterol + NADP(+) [RHEA:33459]
  4alpha-methyl-5alpha-cholest-8-en-3-one + NADPH + H(+) = 4alpha-methyl-5alpha-cholest-8-en-3beta-ol + NADP(+) [RHEA:46832]
  4alpha-methyl-5alpha-cholest-7-en-3beta-ol + NADP(+) = 4alpha-methyl-5alpha-cholest-7-en-3-one + NADPH + H(+) [RHEA:18409]
  5alpha-cholest-8-en-3-one + NADPH + H(+) = 5alpha-cholest-8-en-3beta-ol + NADP(+) [RHEA:46852]
  17beta-estradiol + NADP(+) = estrone + NADPH + H(+) [RHEA:24616]

Not placed at a step:
Other members. Genes: HSD17B7 (F6QAY0)
